Organism: Photobacterium sanctipauli. Proteins placed by automatic annotation (unreviewed entries).

Member: tRNA (guanine(46)-N(7))-methyltransferase (EC 2.1.1.33). Genes: trmB (C9I98_15980, A0A2T3NQL0)
  guanosine(46) in tRNA + S-adenosyl-L-methionine = N(7)-methylguanosine(46) in tRNA + S-adenosyl-L-homocysteine [RHEA:42708]

Pathway: N(7)-methylguanine-tRNA biosynthesis (trna modification) in Photobacterium sanctipauli.
